A KEGG organism pathway
Organism: Methanobacterium sp. BAmetb5 (Prokaryotes > Archaea > Methanobacteriota > Methanobacterium)
Genes are placed on KEGG's reference pathway by orthology. The organism may not use every step.

Genes
- CIT02_00300: preprotein translocase subunit SecY [K03076]
- CIT02_00860: preprotein translocase subunit SecD [K03072]
- CIT02_00865: preprotein translocase subunit SecF [K03074]
- CIT02_07870: signal recognition particle protein [K03106; EC 3.6.5.4]
- ffs (CIT02_11730): signal recognition particle sRNA [K01983]
- CIT02_10660: signal recognition particle-docking protein FtsY [K03110]
- CIT02_04570: protein translocase SEC61 complex subunit gamma [K07342]
- CIT02_03845: signal recognition particle protein Srp19 [K03105]
- CIT02_06760: arsenic-transporting ATPase [K01551; EC 7.3.2.7, 7.3.-.-]
- CIT02_07180: signal peptidase I [K13280; EC 3.4.21.89]

Name of this pathway: Protein export - Methanobacterium sp. BAmetb5
KEGG pathway meto03060
Class: Genetic Information Processing > Folding, sorting and degradation
